Adenosylcobalamin biosynthesis in Micromonospora radicis

Class: Cofactor biosynthesis. Proteins placed by automatic annotation (unreviewed entries).

Sub-pathway: adenosylcobalamin from cob(II)yrinate a,c-diamide
Step 2 of 7: corrinoid adenosyltransferase (EC 2.5.1.17). Genes: D2L64_18960 (A0A418MRI3)
  2 cob(II)alamin + reduced [electron-transfer flavoprotein] + 2 ATP = 2 adenosylcob(III)alamin + 2 triphosphate + oxidized [electron-transfer flavoprotein] + 3 H(+) [RHEA:28671]
  2 cob(II)yrinate a,c diamide + reduced [electron-transfer flavoprotein] + 2 ATP = 2 adenosylcob(III)yrinate a,c-diamide + 2 triphosphate + oxidized [electron-transfer flavoprotein] + 3 H(+) [RHEA:11528]
Step 5 of 7: adenosylcobinamide-phosphate guanylyltransferase (EC 2.7.7.62); adenosylcobinamide kinase (EC 2.7.1.156). Genes: D2L64_13185 (A0A418MVH0)
  adenosylcob(III)inamide phosphate + GTP + H(+) = adenosylcob(III)inamide-GDP + diphosphate [RHEA:22712]
  adenosylcob(III)inamide + ATP = adenosylcob(III)inamide phosphate + ADP + H(+) [RHEA:15769]
  adenosylcob(III)inamide + GTP = adenosylcob(III)inamide phosphate + GDP + H(+) [RHEA:15765]
Step 7 of 7: adenosylcobinamide-GDP ribazoletransferase (EC 2.7.8.26). Genes: cobS (D2L64_13190, A0A418MVF5)
  alpha-ribazole 5'-phosphate + adenosylcob(III)inamide-GDP = adenosylcob(III)alamin 5'-phosphate + GMP + H(+) [RHEA:23560]
  alpha-ribazole + adenosylcob(III)inamide-GDP = adenosylcob(III)alamin + GMP + H(+) [RHEA:16049]

Not placed at a step:
Other members. Genes: cobD (D2L64_19420, A0A418MRG2), cobQ (D2L64_19425, A0A418MRM5)
